# Protein biosynthesis > ribosome biogenesis > small ribosomal subunit (SSU) > SSU proteome > component RPS17

Organism: Citrus clementina
Source: MapMan bin assignment (PLAZA 5.0)

Genes assigned to this bin (2):
- LOC18038486 (40S ribosomal protein S17)
- LOC18050425 (40S ribosomal protein S17-3)

Identifier: 17.1.3.1.19
Parent bin: Protein biosynthesis > ribosome biogenesis > small ribosomal subunit (SSU) > SSU proteome
